L-proline degradation into L-glutamate in Sinorhizobium mexicanum

Class: Amino-acid degradation. Proteins placed by automatic annotation (unreviewed entries).

Sub-pathway: L-glutamate from L-proline
Step 2 of 2: L-glutamate gamma-semialdehyde dehydrogenase (EC 1.2.1.88); proline dehydrogenase (EC 1.5.5.2). Genes: putA (FKV68_02760, A0A859QKD3)
  L-glutamate 5-semialdehyde + NAD(+) + H2O = L-glutamate + NADH + 2 H(+) [RHEA:30235]
  L-proline + a quinone = (S)-1-pyrroline-5-carboxylate + a quinol + H(+) [RHEA:23784]
